Organism: Peptococcus niger. Proteins placed by automatic annotation (unreviewed entries).

Sub-pathway: S-adenosylmethioninamine from S-adenosyl-L-methionine
Step 1 of 1: adenosylmethionine decarboxylase (EC 4.1.1.50). Genes: speD (SAMN04489866_10434, A0A1G6VIF6)
  S-adenosyl-L-methionine + H(+) = S-adenosyl 3-(methylsulfanyl)propylamine + CO2 [RHEA:15981]

Pathway: S-adenosylmethioninamine biosynthesis (amine and polyamine biosynthesis) in Peptococcus niger.
